One subsystem of 16bestgem Saccharina latissima FEMALE, a genome-scale metabolic model of Saccharina latissima: 3 reactions and 8 genes.

1. RXN-6601
   glutathione + a proteinogenic amino acid => an α-(γ-L-glutamyl)-L-amino acid + L-cysteinylglycine  (cytosol)
   Genes: S_latissima_F_contig361_10495_1

2. gamma-glutamylcyclotransferase
   an α-(γ-L-glutamyl)-L-amino acid => an L-amino acid + 5-oxo-L-proline  (cytosol)
   Genes: S_latissima_F_contig3057_9410_1

3. 5-Oxoproline amidohydrolase (ATP-hydrolysing)
   ATP + 5-oxo-L-proline + 2 H2O => H+ + L-glutamate + phosphate + ADP  (cytosol)
   Genes: (S_latissima_F_contig112_999_1 and S_latissima_F_contig112_998_1) or (S_latissima_F_contig2010_6045_1) or (S_latissima_F_contig2072_6265_1) or (S_latissima_F_contig960_17370_1) or (S_latissima_F_contig112_999_1) or (S_latissima_F_contig112_998_1) or (S_latissima_F_contig849_16365_1)

Genes: S_latissima_F_contig112_999_1, S_latissima_F_contig112_998_1, S_latissima_F_contig2010_6045_1, S_latissima_F_contig2072_6265_1, S_latissima_F_contig960_17370_1, S_latissima_F_contig849_16365_1, S_latissima_F_contig3057_9410_1, S_latissima_F_contig361_10495_1

Subsystem: gamma-glutamyl cycle